MapMan bin: Lipid metabolism > fatty acid biosynthesis > citrate shuttle > ATP-dependent citrate lyase heterodimer > beta chain
Species: Acer truncatum
Database: MapMan bin assignment (PLAZA 5.0)
Identifier: 5.1.1.2.2
Parent bin: Lipid metabolism > fatty acid biosynthesis > citrate shuttle > ATP-dependent citrate lyase heterodimer

Genes assigned to this bin (1):
- Atru.chr4.2999
